# Biosynthesis of various plant secondary metabolites - Formosa bonchosmolovskayae
KEGG pathway fbh00999
Organism: Formosa bonchosmolovskayae (Prokaryotes > Bacteria > Bacteroidota > Formosa)
The steps and any description are KEGG's general ones. This genome's genes are matched to them by orthology.
Only part of this genome's gene assignments is listed here.
Class: Metabolism > Biosynthesis of other secondary metabolites

Reactions
  L-Methionine => S-Adenosyl-L-methionine. Orthophosphate + Diphosphate + S-Adenosyl-L-methionine <=> ATP + L-Methionine + H2O (R00177, EC 2.5.1.6). Catalysed by S-adenosylmethionine synthetase: metK (ACKC83_03015).
